# Polysaccharide Lyase family PL2

CAZy family.
Mechanism: b-elimination
3D Structure Status: ( α / α ) 7 barrel

Activities (name, then the residues and bonds around the reacting bond, then the reactant):
EC 4.2.2.2: pectate lyase aDGalpA 1,4 aDGalpA 1,4 aDGalpA 1,4 aDGalpA
EC 4.2.2.9: exo-unsaturated disaccharide pectate lyase [aDGalpA_UNS 1,4 aDGalpA 1,4 aDGalpA 1,4 aDGalpA
Characterized enzymes:
exo-polygalacturonate lyase (PelW; Dda3937_03361), EC 4.2.2.9 - Dickeya dadantii 3937; GenBank ADM98617.1; UniProt Q05526, Q93KC1; subfamily 2
pectin lyase (PlA), EC 4.2.2.2 - Klebsiella sp. Y1(2011) / CGMCC 4433; GenBank ADY39305.1; UniProt G9BS16; subfamily 1
pectate lyase (Pel153), EC 4.2.2.2 - Pectobacterium carotovorum EC153; GenBank AAA24851.1; UniProt Q47466; subfamily 1
pectate lyase, EC 4.2.2.2 - Pectobacterium carotovorum SCRI193; GenBank CAA34432.1; UniProt P14005; subfamily 1
pectate lyase (YE4069) (PL2A), EC 4.2.2.9 - Yersinia enterocolitica subsp. enterocolitica 8081; GenBank CAL14085.1; UniProt A1JSS8; PDB 2V8I, 2V8J, 2V8K; subfamily 1
pectate lyase (YePL2A;CH47_3664;PelY), EC 4.2.2.2 - Yersinia enterocolitica WA; GenBank AJI84205.1; PDB 6OJK, 6OJL; subfamily 1
pectate lyase (PelY), EC 4.2.2.2 - Yersinia pseudotuberculosis; GenBank AAA27660.1; UniProt P11278; subfamily 1